Arginine and proline metabolism - Hydrogenibacillus sp. N12
KEGG pathway hyi00330
Organism: Hydrogenibacillus sp. N12 (Prokaryotes > Bacteria > Bacilli > Hydrogenibacillus)
Projected from a reference pathway through KEGG orthologs, so not all of it need apply to this organism.
Class: Metabolism > Amino acid metabolism

[Polyamine biosynthesis, arginine => agmatine => putrescine => spermidine (module M00133, complete in this genome)]
Step 1: L-Arginine => Agmatine. L-Arginine <=> Agmatine + CO2 (R00566, EC 4.1.1.19). Catalysed by arginine decarboxylase: K2M58_02435.
Step 2: Agmatine => Putrescine. Agmatine + H2O <=> Putrescine + Urea (R01157, EC 3.5.3.11). Catalysed by agmatinase: speB (K2M58_12215).
Step 3: New starting compound: S-Adenosyl-L-methionine => S-Adenosylmethioninamine. S-Adenosyl-L-methionine + H+ <=> S-Adenosylmethioninamine + CO2 (R00178, EC 4.1.1.50). Catalysed by S-adenosylmethionine decarboxylase: speD (K2M58_07085).
Step 4: S-Adenosylmethioninamine + Putrescine => Spermidine. S-Adenosylmethioninamine + Putrescine <=> 5'-Methylthioadenosine + Spermidine (R01920, EC 2.5.1.16). Catalysed by spermidine synthase: speE (K2M58_09865), speE (K2M58_12220).

[Proline metabolism (module M00972, complete in this genome)]
Step 1: L-Ornithine <=> L-Glutamate 5-semialdehyde. L-Ornithine + 2-Oxoglutarate <=> L-Glutamate 5-semialdehyde + L-Glutamate (R00667, EC 2.6.1.13). Catalysed by ornithine--oxo-acid transaminase: rocD (K2M58_01685).
Step 2: L-Glutamate 5-semialdehyde <=> (S)-1-Pyrroline-5-carboxylate. L-Glutamate 5-semialdehyde <=> (S)-1-Pyrroline-5-carboxylate + H2O (R03314). Non-enzymatic.
Step 3: (S)-1-Pyrroline-5-carboxylate <=> L-Proline. L-Proline + NAD+ <=> (S)-1-Pyrroline-5-carboxylate + NADH + H+ (R01248, EC 1.5.1.2). Catalysed by pyrroline-5-carboxylate reductase: proC (K2M58_10350). Alternatively: L-Proline + NADP+ <=> (S)-1-Pyrroline-5-carboxylate + NADPH + H+ (R01251, EC 1.5.1.2). Catalysed by pyrroline-5-carboxylate reductase: proC.
Step 4: L-Proline => (S)-1-Pyrroline-5-carboxylate. L-Proline + Quinone <=> (S)-1-Pyrroline-5-carboxylate + Hydroquinone (R01253, EC 1.5.5.2). Catalysed by proline dehydrogenase: K2M58_01760.

[Proline biosynthesis, glutamate => proline (module M00015, complete in this genome)]
Step 1: L-Glutamate => L-Glutamyl 5-phosphate. ATP + L-Glutamate <=> ADP + L-Glutamyl 5-phosphate (R00239, EC 2.7.2.11). Catalysed by glutamate 5-kinase: proB (K2M58_06020).
Step 2: L-Glutamyl 5-phosphate => L-Glutamate 5-semialdehyde. L-Glutamate 5-semialdehyde + Orthophosphate + NADP+ <=> L-Glutamyl 5-phosphate + NADPH + H+ (R03313, EC 1.2.1.41). Catalysed by glutamate-5-semialdehyde dehydrogenase: K2M58_06015.
Step 3: L-Glutamate 5-semialdehyde <=> (S)-1-Pyrroline-5-carboxylate. L-Glutamate 5-semialdehyde <=> (S)-1-Pyrroline-5-carboxylate + H2O (R03314). Non-enzymatic.
Step 4: (S)-1-Pyrroline-5-carboxylate <=> L-Proline. Reaction R01251 (proC), as in step 3 of module M00972.

[Further reactions]
  N4-Acetylaminobutanal => 4-Acetamidobutanoate. N4-Acetylaminobutanal + NAD+ + H2O <=> 4-Acetamidobutanoate + NADH + H+ (R05050, EC 1.2.1.3). Catalysed by aldehyde dehydrogenase (NAD+): K2M58_06285.
  L-Glutamate 5-semialdehyde => L-Glutamate. L-Glutamate 5-semialdehyde + NADP+ + H2O <=> L-Glutamate + NADPH + H+ (R13148, EC 1.2.1.88). Catalysed by 1-pyrroline-5-carboxylate dehydrogenase: pruA (K2M58_01765).
  L-Arginine => L-Ornithine. L-Arginine + H2O <=> L-Ornithine + Urea (R00551, EC 3.5.3.1). Catalysed by arginase: rocF (K2M58_00975).
  4-Guanidinobutanamide => 4-Guanidinobutanoate. 4-Guanidinobutanamide + H2O <=> 4-Guanidinobutanoate + Ammonia (R03180, EC 3.5.1.4). Catalysed by amidase: K2M58_08265.
  4-Aminobutyraldehyde => 4-Aminobutanoate. 4-Aminobutyraldehyde + NADP+ + H2O <=> 4-Aminobutanoate + NADPH + H+ (R01986, EC 1.2.1.3). Catalysed by aldehyde dehydrogenase (NAD+): K2M58_06285.
  4-Aminobutyraldehyde => 4-Aminobutanoate. 4-Aminobutyraldehyde + NAD+ + H2O <=> 4-Aminobutanoate + NADH + H+ (R02549, EC 1.2.1.3). Catalysed by aldehyde dehydrogenase (NAD+): K2M58_06285.
  L-Glutamate 5-semialdehyde => L-Glutamate. L-Glutamate 5-semialdehyde + NAD+ + H2O <=> L-Glutamate + NADH + H+ (R00245, EC 1.2.1.88). Catalysed by 1-pyrroline-5-carboxylate dehydrogenase: pruA.
  (S)-1-Pyrroline-5-carboxylate => L-Glutamate. (S)-1-Pyrroline-5-carboxylate + NAD+ + 2 H2O <=> L-Glutamate + NADH + H+ (R00707, EC 1.2.1.88). Catalysed by 1-pyrroline-5-carboxylate dehydrogenase: pruA.
  L-1-Pyrroline-3-hydroxy-5-carboxylate => Hydroxyproline. Hydroxyproline + NAD+ <=> L-1-Pyrroline-3-hydroxy-5-carboxylate + NADH + H+ (R03291, EC 1.5.1.2). Catalysed by pyrroline-5-carboxylate reductase: proC.
  L-1-Pyrroline-3-hydroxy-5-carboxylate => Hydroxyproline. Hydroxyproline + NADP+ <=> L-1-Pyrroline-3-hydroxy-5-carboxylate + NADPH + H+ (R03293, EC 1.5.1.2). Catalysed by pyrroline-5-carboxylate reductase: proC.
  L-4-Hydroxyglutamate semialdehyde => L-erythro-4-Hydroxyglutamate. L-erythro-4-Hydroxyglutamate + NADH + H+ <=> L-4-Hydroxyglutamate semialdehyde + NAD+ + H2O (R05051, EC 1.2.1.88). Catalysed by 1-pyrroline-5-carboxylate dehydrogenase: pruA.
  L-erythro-4-Hydroxyglutamate => (4R)-4-Hydroxy-2-oxoglutarate. L-erythro-4-Hydroxyglutamate + 2-Oxoglutarate <=> (4R)-4-Hydroxy-2-oxoglutarate + L-Glutamate (R05052, EC 2.6.1.1). Catalysed by aspartate aminotransferase: K2M58_07100.
  L-erythro-4-Hydroxyglutamate => (4R)-4-Hydroxy-2-oxoglutarate. D-Aspartate + (4R)-4-Hydroxy-2-oxoglutarate <=> Oxaloacetate + L-erythro-4-Hydroxyglutamate (R05053, EC 2.6.1.21). Catalysed by D-alanine transaminase: dat (K2M58_05895).
  L-1-Pyrroline-3-hydroxy-5-carboxylate => L-erythro-4-Hydroxyglutamate. L-1-Pyrroline-3-hydroxy-5-carboxylate + NAD+ + 2 H2O <=> L-erythro-4-Hydroxyglutamate + NADH + H+ (R04444, EC 1.2.1.88). Catalysed by 1-pyrroline-5-carboxylate dehydrogenase: pruA.
  L-1-Pyrroline-3-hydroxy-5-carboxylate => L-erythro-4-Hydroxyglutamate. L-1-Pyrroline-3-hydroxy-5-carboxylate + NADP+ + 2 H2O <=> L-erythro-4-Hydroxyglutamate + NADPH + H+ (R04445, EC 1.2.1.88). Catalysed by 1-pyrroline-5-carboxylate dehydrogenase: pruA.

[Modules complete in this genome]
  Polyamine biosynthesis, arginine => agmatine => putrescine => spermidine (M00133)
  Proline biosynthesis, glutamate => proline (M00015)
  Proline degradation, proline => glutamate (M00970)
  Proline metabolism (M00972)
